A KEGG organism pathway
Organism: Acanthaster planci (crown-of-thorns starfish) (Eukaryotes > Animals > other Deuterostomes > Echinoderms)
The steps and any description are KEGG's general ones. This genome's genes are matched to them by orthology.

## Genes
psmd3 (110978097): 26S proteasome non-ATPase regulatory subunit 3-like [K03033]
psmd9 (110976805): 26S proteasome non-ATPase regulatory subunit 9-like [K06693]
psmd12 (110973692): 26S proteasome non-ATPase regulatory subunit 12-like [K03035]
110988752: 26S proteasome non-ATPase regulatory subunit 11A-like [K03036]
psmd6 (110974056): 26S proteasome non-ATPase regulatory subunit 6-like [K03037]
psmd7 (110980028): 26S proteasome non-ATPase regulatory subunit 7-like [K03038]
psmd13 (110986813): 26S proteasome non-ATPase regulatory subunit 13-like [K03039]
psmd14 (110980412): 26S proteasome non-ATPase regulatory subunit 14 [K03030]
psmd8 (110975157): 26S proteasome non-ATPase regulatory subunit 8-like [K03031]
110975783: 26S proteasome complex subunit SEM1-like [K10881]
psmd4 (110977135): 26S proteasome non-ATPase regulatory subunit 4-like isoform X1 [K03029]
110982349: 26S proteasome non-ATPase regulatory subunit 2-like [K03028]
psmd1 (110980971): 26S proteasome non-ATPase regulatory subunit 1-like [K03032]
adrm1 (110985064): proteasomal ubiquitin receptor ADRM1-B-like isoform X1 [K06691]
psmc2 (110982675): 26S proteasome regulatory subunit 7 [K03061]
psmc1 (110978139): 26S proteasome regulatory subunit 4 [K03062]
110973424: 26S proteasome regulatory subunit 8 isoform X1 [K03066]
psmc6 (110975156): 26S proteasome regulatory subunit 10B [K03064]
110990084: 26S proteasome regulatory subunit 6A-B [K03065]
110985013: 26S proteasome regulatory subunit 6B [K03063]
psme3 (110973497): proteasome activator complex subunit 3-like [K06698]
psme4 (110986308): LOW QUALITY PROTEIN: proteasome activator complex subunit 4-like [K06699]
psma6 (110977667): proteasome subunit alpha type-6-like [K02730; EC 3.4.25.1]
psma2 (110978086): proteasome subunit alpha type-2-like [K02726; EC 3.4.25.1]
psma4 (110982113): proteasome subunit alpha type-4-like [K02728; EC 3.4.25.1]
psma7 (110989014): proteasome subunit alpha type-7 [K02731; EC 3.4.25.1]
110982065: proteasome subunit alpha type-5-like [K02729; EC 3.4.25.1]
psma1 (110989100): proteasome subunit alpha type-1-like [K02725; EC 3.4.25.1]
psma3 (110982874): proteasome subunit alpha type-3-like [K02727; EC 3.4.25.1]
110976472: proteasome subunit beta type-6-like isoform X1 [K02738; EC 3.4.25.1]
psmb7 (110981437): proteasome subunit beta type-7-like [K02739; EC 3.4.25.1]
110984225: proteasome subunit beta type-3-like isoform X1 [K02735; EC 3.4.25.1]
110985591: proteasome subunit beta type-2-like [K02734; EC 3.4.25.1]
psmb5 (110987843): proteasome subunit beta type-5-like [K02737; EC 3.4.25.1]
psmb1 (110978368): proteasome subunit beta type-1-B-like [K02732; EC 3.4.25.1]
psmb4 (110979402): proteasome subunit beta type-4-like [K02736; EC 3.4.25.1]
psmf1 (110985074): proteasome inhibitor PI31 subunit-like [K06700]
pomp (110979820): proteasome maturation protein-like isoform X1 [K11599]

The pathway described above: Proteasome - Acanthaster planci (crown-of-thorns starfish)
KEGG pathway aplc03050
Class: Genetic Information Processing > Folding, sorting and degradation

The proteasome is a protein-destroying apparatus involved in many essential cellular functions, such as regulation of cell cycle, cell differentiation, signal transduction pathways, antigen processing for appropriate immune responses, stress signaling, inflammatory responses, and apoptosis. It is capable of degrading a variety of cellular proteins in a rapid and timely fashion and most substrate proteins are modified by ubiquitin before their degradation by the proteasome. The proteasome is a large protein complex consisting of a proteolytic core called the 20S particle and ancillary factors that regulate its activity in various ways. The most common form is the 26S proteasome containing one 20S core particle and two 19S regulatory particles that enable the proteasome to degrade ubiquitinated proteins by an ATP-dependent mechanism. Another form is the immunoproteasome containing two 11S regulatory particles, PA28 alpha and PA28 beta, which are induced by interferon gamma under the conditions of intensified immune response. Other regulatory particles include PA28 gamma and PA200. Although PA28 gamma also belongs to a family of activators of the 20S proteasome, it is localized within the nucleus and forms a homoheptamer. PA28 gamma has been implicated in the regulation of cell cycle progression and apoptosis. PA200 has been identified as a large nuclear protein that stimulates proteasomal hydrolysis of peptides.
